Dimethylallyl diphosphate biosynthesis in Hippolais icterina

Class: Isoprenoid biosynthesis. Proteins placed by automatic annotation (unreviewed entries).

Sub-pathway: dimethylallyl diphosphate from isopentenyl diphosphate
Step 1 of 1: isopentenyl-diphosphate Delta-isomerase (EC 5.3.3.2). Genes: Idi1 (HIPICT_R13644, A0A7L2LZL8)
  isopentenyl diphosphate = dimethylallyl diphosphate [RHEA:23284]
